# Xylene degradation - Cellulomonas gilvus
KEGG pathway cga00622
Organism: Cellulomonas gilvus (Prokaryotes > Bacteria > Actinomycetota > Cellulomonas)
Derived from the reference map by orthology, which does not show that the pathway is active here.
Only part of this genome's gene assignments is listed here.
Class: Metabolism > Xenobiotics biodegradation and metabolism

Reactions:
  4-Methylcatechol => 2-Hydroxy-5-methyl-cis,cis-muconic semialdehyde. 4-Methylcatechol + Oxygen <=> 2-Hydroxy-5-methyl-cis,cis-muconic semialdehyde (R05295, EC 1.13.11.2). Catalysed by catechol 2,3-dioxygenase: Celgi_1668.
  2,3-Dihydroxytoluene => 2-Hydroxy-6-keto-2,4-heptadienoate. 2,3-Dihydroxytoluene + Oxygen <=> 2-Hydroxy-6-keto-2,4-heptadienoate (R04089, EC 1.13.11.2). Catalysed by catechol 2,3-dioxygenase: Celgi_1668.
